One subsystem of EMBL GEMs Bacillus campisalis SA2 6, a genome-scale metabolic model of Bacillus campisalis SA2 6: 4 reactions and 3 genes.
The model file names no subsystems; reactions are grouped by the subsystem or pathway that their identifiers have in BiGG, VMH, KEGG or MetaCyc, so a group may be only a fragment of its pathway.

- Allantoin + H2O -> Allantoate + H+ in the cytosol. Allantoinase (EC 3.5.2.5), encoded by WP_046521887.1 or WP_084820184.1.
- Nicotinamide adenine dinucleotide - reduced + 2 Nitric oxide + 2 O2 -> H+ + Nicotinamide adenine dinucleotide + 2 Nitrate in the cytosol. Nitric oxide dioxygenase (EC 1.14.12.17), encoded by WP_046525635.1.
- Nicotinamide adenine dinucleotide phosphate - reduced + 2 Nitric oxide + 2 O2 -> H+ + Nicotinamide adenine dinucleotide phosphate + 2 Nitrate in the cytosol. Nitric oxide dioxygenase (EC 1.14.12.17), encoded by WP_046525635.1.
- 2 H+ + H2O + (-)-Ureidoglycolate -> CO2 + Glyoxylate + 2 Ammonium in the cytosol. Ureidoglycolate hydrolase (EC 3.5.3.19), no gene assigned.

Genes: WP_046521887.1, WP_084820184.1, WP_046525635.1

Subsystem: Nitrogen metabolism